Organism: Carica papaya
Source: MapMan bin assignment (PLAZA 5.0)

Genes assigned to this bin (2):
- Cpa.g.sc5.27
- Cpa.g.sc56.14

MapMan bin: Coenzyme metabolism > iron-sulfur cluster assembly machinery > mitochondrial ISC system > transfer phase > scaffold protein (ISC-A)
Identifier: 7.11.2.2.1
Parent bin: Coenzyme metabolism > iron-sulfur cluster assembly machinery > mitochondrial ISC system > transfer phase
